Valine, leucine and isoleucine biosynthesis - Curtobacterium aetherium
KEGG pathway cuf00290
Organism: Curtobacterium aetherium (Prokaryotes > Bacteria > Actinomycetota > Curtobacterium)
Derived from the reference map by orthology, which does not show that the pathway is active here.
Only part of this genome's gene assignments is listed here.
Class: Metabolism > Amino acid metabolism

[Valine/isoleucine biosynthesis, pyruvate => valine / 2-oxobutanoate => isoleucine (module M00019, complete in this genome)]
Step 1: Pyruvate => (S)-2-Acetolactate. (S)-2-Acetolactate + CO2 <=> 2 Pyruvate (R00226, EC 2.2.1.6). Catalysed by acetolactate synthase I/III small subunit: ilvN (KM842_03395).
Step 2: (S)-2-Acetolactate <=> 3-Hydroxy-3-methyl-2-oxobutanoic acid (R05071, EC 1.1.1.86). Catalysed by ketol-acid reductoisomerase: ilvC (KM842_03400).
Step 3: 3-Hydroxy-3-methyl-2-oxobutanoic acid <=> (R)-2,3-Dihydroxy-3-methylbutanoate. (R)-2,3-Dihydroxy-3-methylbutanoate + NADP+ <=> 3-Hydroxy-3-methyl-2-oxobutanoic acid + NADPH + H+ (R04440, EC 1.1.1.86). Catalysed by ketol-acid reductoisomerase: ilvC.
  Alternative to steps 2-3: (S)-2-Acetolactate => (R)-2,3-Dihydroxy-3-methylbutanoate. (R)-2,3-Dihydroxy-3-methylbutanoate + NADP+ <=> (S)-2-Acetolactate + NADPH + H+ (R04439, EC 1.1.1.86). Catalysed by ketol-acid reductoisomerase: ilvC.
Step 4: (R)-2,3-Dihydroxy-3-methylbutanoate => 3-Methyl-2-oxobutanoic acid. (R)-2,3-Dihydroxy-3-methylbutanoate <=> 3-Methyl-2-oxobutanoic acid + H2O (R04441, EC 4.2.1.9). Catalysed by dihydroxy-acid dehydratase: ilvD (KM842_03385).
Step 5: 3-Methyl-2-oxobutanoic acid => L-Valine. Reaction R01214.
Step 6: New starting compound: 2-Oxobutanoate => (S)-2-Aceto-2-hydroxybutanoate. Pyruvate + 2-Oxobutanoate <=> (S)-2-Aceto-2-hydroxybutanoate + CO2 (R08648, EC 2.2.1.6). Catalysed by acetolactate synthase I/III small subunit: ilvN.
Step 7: (S)-2-Aceto-2-hydroxybutanoate <=> (R)-3-Hydroxy-3-methyl-2-oxopentanoate (R05069, EC 1.1.1.86). Catalysed by ketol-acid reductoisomerase: ilvC.
Step 8: (R)-3-Hydroxy-3-methyl-2-oxopentanoate <=> (R)-2,3-Dihydroxy-3-methylpentanoate. (R)-2,3-Dihydroxy-3-methylpentanoate + NADP+ <=> (R)-3-Hydroxy-3-methyl-2-oxopentanoate + NADPH + H+ (R05068, EC 1.1.1.86). Catalysed by ketol-acid reductoisomerase: ilvC.
Step 9: (R)-2,3-Dihydroxy-3-methylpentanoate => (S)-3-Methyl-2-oxopentanoic acid. (R)-2,3-Dihydroxy-3-methylpentanoate <=> (S)-3-Methyl-2-oxopentanoic acid + H2O (R05070, EC 4.2.1.9). Catalysed by dihydroxy-acid dehydratase: ilvD.
Step 10: (S)-3-Methyl-2-oxopentanoic acid => L-Isoleucine. Reaction R02199.

[Leucine biosynthesis, 2-oxoisovalerate => 2-oxoisocaproate (module M00432, complete in this genome)]
Step 1: 3-Methyl-2-oxobutanoic acid + Acetyl-CoA => alpha-Isopropylmalate. alpha-Isopropylmalate + CoA <=> Acetyl-CoA + 3-Methyl-2-oxobutanoic acid + H2O (R01213, EC 2.3.3.13). Catalysed by 2-isopropylmalate synthase: leuA (KM842_06395).
Step 2: alpha-Isopropylmalate <=> (2R,3S)-3-Isopropylmalate. alpha-Isopropylmalate <=> 2-Isopropylmaleate + H2O (R03968, EC 4.2.1.33). Catalysed by 3-isopropylmalate/(R)-2-methylmalate dehydratase large subunit: leuC (KM842_03540); 3-isopropylmalate/(R)-2-methylmalate dehydratase small subunit: leuD (KM842_03545). Then: (2R,3S)-3-Isopropylmalate <=> 2-Isopropylmaleate + H2O (R04001, EC 4.2.1.33). Catalysed by 3-isopropylmalate/(R)-2-methylmalate dehydratase large subunit: leuC; 3-isopropylmalate/(R)-2-methylmalate dehydratase small subunit: leuD.
Step 3: (2R,3S)-3-Isopropylmalate => 4-Methyl-2-oxopentanoate. Reaction R04426 then R01652.

[Further reactions]
  L-Threonine => 2-Oxobutanoate. L-Threonine <=> 2-Oxobutanoate + Ammonia (R00996, EC 4.3.1.19). Catalysed by threonine dehydratase: KM842_09230.
  (R)-2-Methylmalate => 2-Methylmaleate. (R)-2-Methylmalate <=> 2-Methylmaleate + H2O (R03896, EC 4.2.1.35). Catalysed by 3-isopropylmalate/(R)-2-methylmalate dehydratase large subunit: leuC; 3-isopropylmalate/(R)-2-methylmalate dehydratase small subunit: leuD.
  2-Methylmaleate => D-erythro-3-Methylmalate. 2-Methylmaleate + H2O <=> D-erythro-3-Methylmalate (R03898, EC 4.2.1.35). Catalysed by 3-isopropylmalate/(R)-2-methylmalate dehydratase large subunit: leuC; 3-isopropylmalate/(R)-2-methylmalate dehydratase small subunit: leuD.

[Modules complete in this genome]
  Valine/isoleucine biosynthesis, pyruvate => valine / 2-oxobutanoate => isoleucine (M00019)
  Isoleucine biosynthesis, threonine => 2-oxobutanoate => isoleucine (M00570)
  Leucine biosynthesis, 2-oxoisovalerate => 2-oxoisocaproate (M00432)
